Clusters of the STRING functional association network
Organism: Microdochium bolleyi

Mixed, incl. Vicinal oxygen chelate (VOC) domain, and OTT_1508-like deaminase: A0A136IIE0 (Zn(2)-C6 fungal-type domain-containing protein); A0A136IJ33 (Uncharacterized protein); A0A136IJ81 (Uncharacterized protein); A0A136IMA5 (VOC domain-containing protein); A0A136IMT1 (Uncharacterized protein); A0A136ITU7 (Short chain dehydrogenase/reductase); A0A136J888 (Glyoxalase/Bleomycin resistance protein/Dihydroxybiphenyl dioxygenase); A0A136J906 (Zn(2)-C6 fungal-type domain-containing protein); A0A136JGI9 (Alpha/Beta hydrolase protein); A0A136JIT1 (Uncharacterized protein)
Mixed, incl. Anthranilate metabolic process, and 2-amino-3-carboxymuconate-6-semialdehyde decarboxylase: A0A136IM29 (Fungal cellulose binding domain-containing protein); A0A136IMK4 (Retinol dehydrogenase 12); A0A136IP91 (Kynurenine-oxoglutarate transaminase); BNA4 (Kynurenine 3-monooxygenase); A0A136IVN6 (Glycoside hydrolase); A0A136IXC7 (Gcn5-related n-acetyltransferase); BNA1 (3-hydroxyanthranilate 3,4-dioxygenase); A0A136IYD2 (Amidohydro-rel domain-containing protein); A0A136IYR9 (Uncharacterized protein); BNA5 (Kynureninase); A0A136J9J0 (Uncharacterized protein); A0A136JBY7 (Uracil-5-carboxylate decarboxylase); A0A136JD61 (Formate/nitrite transporter-domain-containing protein); BNA1-2 (3-hydroxyanthranilate 3,4-dioxygenase); A0A136JGX1 (Amidohydro-rel domain-containing protein)
Mixed, incl. Vicinal oxygen chelate (VOC) domain, and OTT_1508-like deaminase: A0A136IIE0 (Zn(2)-C6 fungal-type domain-containing protein); A0A136IJ33 (Uncharacterized protein); A0A136IMT1 (Uncharacterized protein); A0A136ITU7 (Short chain dehydrogenase/reductase); A0A136J888 (Glyoxalase/Bleomycin resistance protein/Dihydroxybiphenyl dioxygenase)
Anthranilate metabolic process: BNA4 (Kynurenine 3-monooxygenase); BNA1 (3-hydroxyanthranilate 3,4-dioxygenase); A0A136IYD2 (Amidohydro-rel domain-containing protein); BNA5 (Kynureninase); BNA1-2 (3-hydroxyanthranilate 3,4-dioxygenase)
Mixed, incl. Nitrate transmembrane transporter activity, and Glyoxalase/fosfomycin resistance/dioxygenase domain: A0A136IM29 (Fungal cellulose binding domain-containing protein); A0A136IVN6 (Glycoside hydrolase); A0A136IXC7 (Gcn5-related n-acetyltransferase); A0A136J9J0 (Uncharacterized protein); A0A136JD61 (Formate/nitrite transporter-domain-containing protein); A0A136JGX1 (Amidohydro-rel domain-containing protein)
Mixed, incl. Solute carrier family 35 member SLC35F1/F2/F6, and Homoserine/serine acetyltransferase MetX-like: A0A136ILN6 (Sulf_transp domain-containing protein); A0A136IXG4 (Uncharacterized protein); A0A136IZC7 (Uncharacterized protein); A0A136J9E8 (Uncharacterized protein); A0A136J9R2 (Homoserine O-acetyltransferase)
Mixed, incl. Amine oxidase, and Copper amine oxidase: A0A136IJ65 (Pyridoxal phosphate-dependent transferase); A0A136IJF0 (NAD_binding_2 domain-containing protein); A0A136IJR8 (Amine oxidase); A0A136IK97 (Uncharacterized protein); A0A136IKC7 (Family 9 polysaccharide lyase); A0A136IME4 (S-adenosylmethionine synthase); A0A136INU2 (Amino_oxidase domain-containing protein); A0A136INY5 (Flavin-containing amine oxidoreductase-domain containing protein); A0A136IPE9 (Uncharacterized protein); A0A136ITB7 (Amine oxidase); A0A136ITC3 (Putative Phosphogluconate dehydrogenase); A0A136ITC8 (Aldehyde dehydrogenase); A0A136ITE7 (Amine oxidase); A0A136IU14 (Amine oxidase); A0A136IU81 (Amino_oxidase domain-containing protein); A0A136IVW8 (Amidase signature domain-containing protein); A0A136IXM4 (Amino_oxidase domain-containing protein); A0A136IZ01 (Regulator of chromosome condensation 1/beta-lactamase-inhibitor protei); A0A136IZ40 (Amine oxidase); A0A136IZD8 (Amine oxidase); A0A136J0P7 (Catechol O-methyltransferase); A0A136J180 (ATP-grasp domain-containing protein); A0A136J186 (Glutamate decarboxylase-like protein); A0A136J1K7 (Aldehyde dehydrogenase); A0A136J1N5 (Amino_oxidase domain-containing protein); A0A136J604 (S-adenosyl-L-methionine-dependent methyltransferase); A0A136J6K9 (Amine oxidase); A0A136J799 (Kynurenine formamidase); A0A136J7W9 (RmlD_sub_bind domain-containing protein); A0A136J9K9 (Amine oxidase); A0A136JD19 (Indoleamine 2,3-dioxygenase); A0A136JDZ5 (Pyridoxal phosphate-dependent transferase); A0A136JGY1 (Indoleamine 2,3-dioxygenase); A0A136JK36 (EthD domain-domain-containing protein)
Mixed, incl. Oxidoreductase activity, acting on the CH-NH2 group of donors, oxygen as acceptor, and Tryptophan catabolic process to kynurenine: A0A136IJ65 (Pyridoxal phosphate-dependent transferase); A0A136IK97 (Uncharacterized protein); A0A136IME4 (S-adenosylmethionine synthase); A0A136INU2 (Amino_oxidase domain-containing protein); A0A136INY5 (Flavin-containing amine oxidoreductase-domain containing protein); A0A136IPE9 (Uncharacterized protein); A0A136ITB7 (Amine oxidase); A0A136ITE7 (Amine oxidase); A0A136IXM4 (Amino_oxidase domain-containing protein); A0A136IZ01 (Regulator of chromosome condensation 1/beta-lactamase-inhibitor protei); A0A136J0P7 (Catechol O-methyltransferase); A0A136J180 (ATP-grasp domain-containing protein); A0A136J186 (Glutamate decarboxylase-like protein); A0A136J604 (S-adenosyl-L-methionine-dependent methyltransferase); A0A136J799 (Kynurenine formamidase); A0A136J7W9 (RmlD_sub_bind domain-containing protein); A0A136JD19 (Indoleamine 2,3-dioxygenase); A0A136JDZ5 (Pyridoxal phosphate-dependent transferase); A0A136JGY1 (Indoleamine 2,3-dioxygenase)
Tryptophan catabolic process to kynurenine, and Monoamine oxidase activity: A0A136IK97 (Uncharacterized protein); A0A136IPE9 (Uncharacterized protein); A0A136ITE7 (Amine oxidase); A0A136J799 (Kynurenine formamidase); A0A136JD19 (Indoleamine 2,3-dioxygenase); A0A136JDZ5 (Pyridoxal phosphate-dependent transferase); A0A136JGY1 (Indoleamine 2,3-dioxygenase)
L-amino-acid oxidase activity, and S-adenosylmethionine biosynthetic process: A0A136IME4 (S-adenosylmethionine synthase); A0A136INU2 (Amino_oxidase domain-containing protein); A0A136INY5 (Flavin-containing amine oxidoreductase-domain containing protein); A0A136IXM4 (Amino_oxidase domain-containing protein); A0A136IZ01 (Regulator of chromosome condensation 1/beta-lactamase-inhibitor protei); A0A136J186 (Glutamate decarboxylase-like protein); A0A136J604 (S-adenosyl-L-methionine-dependent methyltransferase); A0A136J7W9 (RmlD_sub_bind domain-containing protein)
Mixed, incl. Copper amine oxidase, and Aldehyde dehydrogenase NAD(P)-dependent: A0A136IJF0 (NAD_binding_2 domain-containing protein); A0A136IJR8 (Amine oxidase); A0A136IKC7 (Family 9 polysaccharide lyase); A0A136ITC3 (Putative Phosphogluconate dehydrogenase); A0A136ITC8 (Aldehyde dehydrogenase); A0A136IU14 (Amine oxidase); A0A136IU81 (Amino_oxidase domain-containing protein); A0A136IVW8 (Amidase signature domain-containing protein); A0A136IZ40 (Amine oxidase); A0A136IZD8 (Amine oxidase); A0A136J1K7 (Aldehyde dehydrogenase); A0A136J1N5 (Amino_oxidase domain-containing protein); A0A136J6K9 (Amine oxidase); A0A136J9K9 (Amine oxidase); A0A136JK36 (EthD domain-domain-containing protein)
Copper amine oxidase, and Aldehyde dehydrogenase NAD(P)-dependent: A0A136IJR8 (Amine oxidase); A0A136ITC8 (Aldehyde dehydrogenase); A0A136IU81 (Amino_oxidase domain-containing protein); A0A136IVW8 (Amidase signature domain-containing protein); A0A136IZ40 (Amine oxidase); A0A136IZD8 (Amine oxidase); A0A136J1K7 (Aldehyde dehydrogenase); A0A136J1N5 (Amino_oxidase domain-containing protein); A0A136J6K9 (Amine oxidase); A0A136J9K9 (Amine oxidase)
Aldehyde dehydrogenase NAD(P)-dependent, and Spermine catabolic process: A0A136ITC8 (Aldehyde dehydrogenase); A0A136IVW8 (Amidase signature domain-containing protein); A0A136J1K7 (Aldehyde dehydrogenase); A0A136J1N5 (Amino_oxidase domain-containing protein); A0A136J6K9 (Amine oxidase)
Mixed, incl. Vicinal oxygen chelate (VOC) domain, and OTT_1508-like deaminase: A0A136IJ81 (Uncharacterized protein); A0A136IMA5 (VOC domain-containing protein); A0A136J906 (Zn(2)-C6 fungal-type domain-containing protein); A0A136JGI9 (Alpha/Beta hydrolase protein); A0A136JIT1 (Uncharacterized protein)
Mixed, incl. Interconversion of nucleotide di- and triphosphates, and Purine nucleoside monophosphate biosynthetic process: URM1 (Ubiquitin-related modifier 1); A0A136IIL1 (Uncharacterized protein); A0A136IIZ7 (Adenylate kinase-domain-containing protein); A0A136IL75 (Uncharacterized protein); A0A136ILM8 (SNF2 family DNA-dependent ATPase); A0A136IMB3 (Queuine tRNA-ribosyltransferase catalytic subunit 1); A0A136IP11 (Ribonucleoside-diphosphate reductase); A0A136IPL8 (P-loop containing nucleoside triphosphate hydrolase protein); A0A136IW88 (Uncharacterized protein); A0A136IXN5 (5'/3'-nucleotidase sure); A0A136IXQ6 (Uncharacterized protein); A0A136J1G5 (Cytidine deaminase-like protein); A0A136J273 (Inosine-5'-monophosphate dehydrogenase); ADK2 (GTP:AMP phosphotransferase, mitochondrial); A0A136J3Z9 (Obg-like ATPase 1); A0A136J655 (GMP synthase); A0A136J753 (Uncharacterized protein); A0A136J7C6 (Nucleoside phosphatase family-domain-containing protein); A0A136J7P1 (Adenylate kinase isoenzyme 6 homolog); A0A136J7P6 (Inosine triphosphate pyrophosphatase); A0A136J8F8 (Thymidylate kinase-domain-containing protein); A0A136J8I2 (Queuine tRNA-ribosyltransferase accessory subunit 2); A0A136J9W5 (Uncharacterized protein); A0A136JA01 (CTP synthase); A0A136JAV2 (Class I glutamine amidotransferase-like protein); A0A136JBI0 (Ribonucleotide reductase); A0A136JDF6 (HD domain-containing protein); A0A136JDH9 (Nucleoside phosphatase family-domain-containing protein); A0A136JF53 (Uridylate kinase); A0A136JFH8 (Class I glutamine amidotransferase-like protein); A0A136JFM2 (Deoxyuridine 5'-triphosphate nucleotidohydrolase); A0A136JGY4 (P-loop containing nucleoside triphosphate hydrolase protein); A0A136JHY0 (Flavoprotein domain-containing protein); A0A136JIE6 (Golgi matrix protein); A0A136JIF8 (Uncharacterized protein); ADK1 (Adenylate kinase); A0A136JJA0 (Ribokinase-like protein)
Mixed, incl. Nucleoside monophosphate phosphorylation, and Glutamine amidotransferase: URM1 (Ubiquitin-related modifier 1); A0A136IIL1 (Uncharacterized protein); A0A136IPL8 (P-loop containing nucleoside triphosphate hydrolase protein); A0A136IW88 (Uncharacterized protein); A0A136IXN5 (5'/3'-nucleotidase sure); A0A136IXQ6 (Uncharacterized protein); A0A136J273 (Inosine-5'-monophosphate dehydrogenase); ADK2 (GTP:AMP phosphotransferase, mitochondrial); A0A136J3Z9 (Obg-like ATPase 1); A0A136J655 (GMP synthase); A0A136J753 (Uncharacterized protein); A0A136J7C6 (Nucleoside phosphatase family-domain-containing protein); A0A136J7P1 (Adenylate kinase isoenzyme 6 homolog); A0A136J7P6 (Inosine triphosphate pyrophosphatase); A0A136J9W5 (Uncharacterized protein); A0A136JA01 (CTP synthase); A0A136JAV2 (Class I glutamine amidotransferase-like protein); A0A136JDF6 (HD domain-containing protein); A0A136JDH9 (Nucleoside phosphatase family-domain-containing protein); A0A136JFH8 (Class I glutamine amidotransferase-like protein); A0A136JGY4 (P-loop containing nucleoside triphosphate hydrolase protein); A0A136JIE6 (Golgi matrix protein); A0A136JIF8 (Uncharacterized protein); ADK1 (Adenylate kinase); A0A136JJA0 (Ribokinase-like protein)
Mixed, incl. Nucleoside monophosphate phosphorylation, and Glutamine amidotransferase: A0A136IIL1 (Uncharacterized protein); A0A136IPL8 (P-loop containing nucleoside triphosphate hydrolase protein); A0A136IW88 (Uncharacterized protein); A0A136IXQ6 (Uncharacterized protein); A0A136J273 (Inosine-5'-monophosphate dehydrogenase); ADK2 (GTP:AMP phosphotransferase, mitochondrial); A0A136J3Z9 (Obg-like ATPase 1); A0A136J655 (GMP synthase); A0A136J753 (Uncharacterized protein); A0A136J7P1 (Adenylate kinase isoenzyme 6 homolog); A0A136J7P6 (Inosine triphosphate pyrophosphatase); A0A136J9W5 (Uncharacterized protein); A0A136JA01 (CTP synthase); A0A136JAV2 (Class I glutamine amidotransferase-like protein); A0A136JDF6 (HD domain-containing protein); A0A136JFH8 (Class I glutamine amidotransferase-like protein); A0A136JIF8 (Uncharacterized protein); ADK1 (Adenylate kinase); A0A136JJA0 (Ribokinase-like protein)
Mixed, incl. Glutamine amidotransferase, and GMP metabolic process: A0A136IIL1 (Uncharacterized protein); A0A136IW88 (Uncharacterized protein); A0A136IXQ6 (Uncharacterized protein); A0A136J273 (Inosine-5'-monophosphate dehydrogenase); A0A136J655 (GMP synthase); A0A136J7P6 (Inosine triphosphate pyrophosphatase); A0A136J9W5 (Uncharacterized protein); A0A136JA01 (CTP synthase); A0A136JAV2 (Class I glutamine amidotransferase-like protein); A0A136JFH8 (Class I glutamine amidotransferase-like protein); A0A136JIF8 (Uncharacterized protein)
GMP biosynthesis, and Adenine salvage: A0A136IIL1 (Uncharacterized protein); A0A136J273 (Inosine-5'-monophosphate dehydrogenase); A0A136J655 (GMP synthase); A0A136J7P6 (Inosine triphosphate pyrophosphatase); A0A136JA01 (CTP synthase)
Adenylate kinase activity, and Phosphomethylpyrimidine kinase: ADK2 (GTP:AMP phosphotransferase, mitochondrial); A0A136J3Z9 (Obg-like ATPase 1); A0A136J7P1 (Adenylate kinase isoenzyme 6 homolog); ADK1 (Adenylate kinase); A0A136JJA0 (Ribokinase-like protein)
Mixed, incl. Uridine-diphosphatase activity, and GDP metabolic process: URM1 (Ubiquitin-related modifier 1); A0A136IXN5 (5'/3'-nucleotidase sure); A0A136J7C6 (Nucleoside phosphatase family-domain-containing protein); A0A136JDH9 (Nucleoside phosphatase family-domain-containing protein); A0A136JGY4 (P-loop containing nucleoside triphosphate hydrolase protein); A0A136JIE6 (Golgi matrix protein)
Deoxyribonucleotide biosynthetic process, and Queuine tRNA-ribosyltransferase: A0A136ILM8 (SNF2 family DNA-dependent ATPase); A0A136IMB3 (Queuine tRNA-ribosyltransferase catalytic subunit 1); A0A136IP11 (Ribonucleoside-diphosphate reductase); A0A136J1G5 (Cytidine deaminase-like protein); A0A136J8F8 (Thymidylate kinase-domain-containing protein); A0A136J8I2 (Queuine tRNA-ribosyltransferase accessory subunit 2); A0A136JBI0 (Ribonucleotide reductase); A0A136JF53 (Uridylate kinase); A0A136JFM2 (Deoxyuridine 5'-triphosphate nucleotidohydrolase); A0A136JHY0 (Flavoprotein domain-containing protein)
2-deoxyribonucleotide biosynthetic process: A0A136J1G5 (Cytidine deaminase-like protein); A0A136J8F8 (Thymidylate kinase-domain-containing protein); A0A136JF53 (Uridylate kinase); A0A136JFM2 (Deoxyuridine 5'-triphosphate nucleotidohydrolase); A0A136JHY0 (Flavoprotein domain-containing protein)
De novo IMP biosynthetic process, and One carbon pool by folate: A0A136II87 (FAD dependent oxidoreductase); A0A136IKH8 (FAD dependent oxidoreductase); A0A136IPA4 (CobB/CobQ-like glutamine amidotransferase domain-domain-containing pro); A0A136IRT4 (FAD dependent oxidoreductase); A0A136ISN0 (L-Aspartase-like protein); A0A136ITE8 (Formyltetrahydrofolate deformylase); A0A136IWK1 (Adenylosuccinate lyase); A0A136J036 (Uncharacterized protein); A0A136J0R5 (Serine hydroxymethyltransferase); A0A136J1B4 (Formyl transferase); A0A136J1F6 (Formate-tetrahydrofolate ligase); A0A136J3B1 (Phosphoribosylaminoimidazole carboxylase); A0A136J439 (Methylenetetrahydrofolate dehydrogenase); A0A136J4P6 (Serine hydroxymethyltransferase); A0A136J7E2 (UreD urease accessory protein-domain-containing protein); A0A136J8C2 (Glycine cleavage system H protein); A0A136J982 (Serine hydrolase-domain-containing protein); A0A136J9L3 (Glycine cleavage system P protein); A0A136J9X9 (Amidophosphoribosyltransferase); A0A136JA90 (Putative phosphoribosylaminoimidazole-succinocarboxamide synthase); A0A136JAX3 (Phosphoribosylglycinamide synthetase); A0A136JBA1 (Dihydrofolate reductase-like domain-containing protein); A0A136JBY8 (GCV_T domain-containing protein); A0A136JDQ8 (Bifunctional dihydrofolate reductase-thymidylate synthase); A0A136JF72 (Cytidine deaminase-like protein); A0A136JFA6 (Aminomethyltransferase); A0A136JFL0 (Phosphoribosylglycinamide formyltransferase); A0A136JG46 (Adenylosuccinate synthetase)
Glycine metabolic process, and One carbon pool by folate: A0A136IKH8 (FAD dependent oxidoreductase); A0A136J0R5 (Serine hydroxymethyltransferase); A0A136J1B4 (Formyl transferase); A0A136J439 (Methylenetetrahydrofolate dehydrogenase); A0A136J4P6 (Serine hydroxymethyltransferase); A0A136J8C2 (Glycine cleavage system H protein); A0A136J982 (Serine hydrolase-domain-containing protein); A0A136J9L3 (Glycine cleavage system P protein); A0A136JBA1 (Dihydrofolate reductase-like domain-containing protein); A0A136JDQ8 (Bifunctional dihydrofolate reductase-thymidylate synthase); A0A136JFA6 (Aminomethyltransferase)
Glycine metabolic process: A0A136J0R5 (Serine hydroxymethyltransferase); A0A136J439 (Methylenetetrahydrofolate dehydrogenase); A0A136J4P6 (Serine hydroxymethyltransferase); A0A136J8C2 (Glycine cleavage system H protein); A0A136J9L3 (Glycine cleavage system P protein); A0A136JFA6 (Aminomethyltransferase)
Mixed, incl. Phosphatidate phosphatase APP1, catalytic domain, and Mitochondrial DNA repair: A0A136ILN1 (Fungal_trans domain-containing protein); A0A136IV00 (DUF2183 domain-containing protein); A0A136IV21 (Uncharacterized protein); A0A136J8I9 (UV-endonuclease UvdE-domain-containing protein); A0A136JCC6 (Acyl-CoA ligase)
De novo IMP biosynthetic process: A0A136IPA4 (CobB/CobQ-like glutamine amidotransferase domain-domain-containing pro); A0A136ITE8 (Formyltetrahydrofolate deformylase); A0A136IWK1 (Adenylosuccinate lyase); A0A136J036 (Uncharacterized protein); A0A136J1F6 (Formate-tetrahydrofolate ligase); A0A136J3B1 (Phosphoribosylaminoimidazole carboxylase); A0A136J9X9 (Amidophosphoribosyltransferase); A0A136JA90 (Putative phosphoribosylaminoimidazole-succinocarboxamide synthase); A0A136JAX3 (Phosphoribosylglycinamide synthetase); A0A136JF72 (Cytidine deaminase-like protein); A0A136JFL0 (Phosphoribosylglycinamide formyltransferase)
De novo IMP biosynthetic process: A0A136IPA4 (CobB/CobQ-like glutamine amidotransferase domain-domain-containing pro); A0A136J3B1 (Phosphoribosylaminoimidazole carboxylase); A0A136J9X9 (Amidophosphoribosyltransferase); A0A136JA90 (Putative phosphoribosylaminoimidazole-succinocarboxamide synthase); A0A136JAX3 (Phosphoribosylglycinamide synthetase)
Mixed, incl. Nucleoside metabolic process, and HAD-hyrolase-like: A0A136IJB3 (Uncharacterized protein); A0A136IK40 (Metallo-dependent phosphatase-like protein); A0A136IM62 (Alpha/Beta hydrolase protein); A0A136IMI0 (HD family hydrolase); A0A136IN35 (CMP/dCMP deaminase zinc-binding protein); A0A136IPB1 (ATP_bind_3 domain-containing protein); A0A136IPH0 (Endonuclease/exonuclease/phosphatase-like protein); A0A136IQQ2 (Uncharacterized protein); A0A136IRP3 (5'-nucleotidase domain-containing protein); A0A136IT36 (Glutamine amidotransferase class-I); A0A136IT67 (Alpha/Beta hydrolase protein); A0A136IUF2 (A_deaminase domain-containing protein); A0A136IWT3 (A_deaminase domain-containing protein); A0A136IZ25 (Uncharacterized protein); A0A136J073 (CMP/dCMP-type deaminase domain-containing protein); A0A136J088 (Uncharacterized protein); A0A136J0R9 (DNA glycosylase); A0A136J1E3 (Adenosine deaminase family protein); A0A136J1N8 (HAD-like domain-containing protein); A0A136J1Q1 (HAD-like domain-containing protein); A0A136J2E5 (Adenine phosphoribosyltransferase); A0A136J2Y1 (Alpha/Beta hydrolase protein); A0A136J3P6 (Inosine-uridine preferring nucleoside hydrolase); A0A136J4R9 (Uncharacterized protein); A0A136J4T3 (HAD-superfamily subfamily IIA hydrolase); A0A136J694 (5'-nucleotidase domain-containing protein); A0A136J8D4 (Uncharacterized protein); A0A136JAD6 (HAD-like domain-containing protein); A0A136JAJ7 (Metallo-dependent phosphatase-like protein); A0A136JBC0 (Alpha/Beta hydrolase protein); A0A136JD97 (HAD-like domain-containing protein); A0A136JDT7 (Cytidine deaminase); A0A136JEA3 (Inosine/uridine-preferring nucleoside hydrolase domain-containing prot); A0A136JHT6 (S-methyl-5'-thioadenosine phosphorylase); A0A136JIB9 (Uncharacterized protein); A0A136JIG7 (CMP/dCMP-type deaminase domain-containing protein); A0A136JIT7 (Phosphoribosyl transferase); A0A136JJ59 (Epoxide hydrolase); A0A136JKI4 (F-box domain-containing protein); A0A136JKJ9 (Uncharacterized protein)
Mixed, incl. HAD-hyrolase-like, and Purine nucleoside biosynthetic process: A0A136IJB3 (Uncharacterized protein); A0A136IK40 (Metallo-dependent phosphatase-like protein); A0A136IM62 (Alpha/Beta hydrolase protein); A0A136IPH0 (Endonuclease/exonuclease/phosphatase-like protein); A0A136IQQ2 (Uncharacterized protein); A0A136IRP3 (5'-nucleotidase domain-containing protein); A0A136IT36 (Glutamine amidotransferase class-I); A0A136IT67 (Alpha/Beta hydrolase protein); A0A136IUF2 (A_deaminase domain-containing protein); A0A136IWT3 (A_deaminase domain-containing protein); A0A136IZ25 (Uncharacterized protein); A0A136J088 (Uncharacterized protein); A0A136J1E3 (Adenosine deaminase family protein); A0A136J1N8 (HAD-like domain-containing protein); A0A136J1Q1 (HAD-like domain-containing protein); A0A136J2E5 (Adenine phosphoribosyltransferase); A0A136J2Y1 (Alpha/Beta hydrolase protein); A0A136J4T3 (HAD-superfamily subfamily IIA hydrolase); A0A136J694 (5'-nucleotidase domain-containing protein); A0A136JAD6 (HAD-like domain-containing protein); A0A136JBC0 (Alpha/Beta hydrolase protein); A0A136JD97 (HAD-like domain-containing protein); A0A136JHT6 (S-methyl-5'-thioadenosine phosphorylase); A0A136JIT7 (Phosphoribosyl transferase); A0A136JJ59 (Epoxide hydrolase); A0A136JKI4 (F-box domain-containing protein); A0A136JKJ9 (Uncharacterized protein)
HAD-hyrolase-like, and Biosynthesis of maresins: A0A136IM62 (Alpha/Beta hydrolase protein); A0A136IT36 (Glutamine amidotransferase class-I); A0A136IT67 (Alpha/Beta hydrolase protein); A0A136IZ25 (Uncharacterized protein); A0A136J088 (Uncharacterized protein); A0A136J1Q1 (HAD-like domain-containing protein); A0A136J2Y1 (Alpha/Beta hydrolase protein); A0A136J4T3 (HAD-superfamily subfamily IIA hydrolase); A0A136JAD6 (HAD-like domain-containing protein); A0A136JBC0 (Alpha/Beta hydrolase protein); A0A136JD97 (HAD-like domain-containing protein); A0A136JJ59 (Epoxide hydrolase)
CDP-diacylglycerol-phosphatidylglycerol phosphatidyltransferase activity, and Biosynthesis of maresins: A0A136IM62 (Alpha/Beta hydrolase protein); A0A136IT67 (Alpha/Beta hydrolase protein); A0A136J4T3 (HAD-superfamily subfamily IIA hydrolase); A0A136JAD6 (HAD-like domain-containing protein); A0A136JD97 (HAD-like domain-containing protein); A0A136JJ59 (Epoxide hydrolase)
Adenosine deaminase domain, and AMP catabolic process: A0A136IJB3 (Uncharacterized protein); A0A136IK40 (Metallo-dependent phosphatase-like protein); A0A136IRP3 (5'-nucleotidase domain-containing protein); A0A136IUF2 (A_deaminase domain-containing protein); A0A136IWT3 (A_deaminase domain-containing protein); A0A136J1E3 (Adenosine deaminase family protein); A0A136J2E5 (Adenine phosphoribosyltransferase); A0A136JHT6 (S-methyl-5'-thioadenosine phosphorylase); A0A136JIT7 (Phosphoribosyl transferase); A0A136JKJ9 (Uncharacterized protein)
Purine-containing compound salvage: A0A136IK40 (Metallo-dependent phosphatase-like protein); A0A136IWT3 (A_deaminase domain-containing protein); A0A136J2E5 (Adenine phosphoribosyltransferase); A0A136JHT6 (S-methyl-5'-thioadenosine phosphorylase); A0A136JIT7 (Phosphoribosyl transferase)
Cytidine and deoxycytidylate deaminase domain, and Inosine/uridine-preferring nucleoside hydrolase: A0A136IMI0 (HD family hydrolase); A0A136IN35 (CMP/dCMP deaminase zinc-binding protein); A0A136J073 (CMP/dCMP-type deaminase domain-containing protein); A0A136J3P6 (Inosine-uridine preferring nucleoside hydrolase); A0A136J4R9 (Uncharacterized protein); A0A136J8D4 (Uncharacterized protein); A0A136JDT7 (Cytidine deaminase); A0A136JEA3 (Inosine/uridine-preferring nucleoside hydrolase domain-containing prot); A0A136JIB9 (Uncharacterized protein); A0A136JIG7 (CMP/dCMP-type deaminase domain-containing protein)
Cytidine and deoxycytidylate deaminase domain, and dTDP metabolic process: A0A136IMI0 (HD family hydrolase); A0A136J073 (CMP/dCMP-type deaminase domain-containing protein); A0A136J8D4 (Uncharacterized protein); A0A136JDT7 (Cytidine deaminase); A0A136JIG7 (CMP/dCMP-type deaminase domain-containing protein)
Mixed, incl. Riboflavin metabolic process, and Coenzyme A biosynthesis: A0A136IPS8 (Uncharacterized protein); A0A136IRP8 (P-loop containing nucleoside triphosphate hydrolase protein); A0A136IS62 (Mur ligase); A0A136ISD0 (Flavo protein); A0A136ISJ7 (GTP cyclohydrolase-2); A0A136IUM7 (3,4-dihydroxy-2-butanone 4-phosphate synthase); A0A136IX36 (Mur ligase); A0A136IXG0 (Folylpolyglutamate synthase); A0A136IZF5 (P-loop containing nucleoside triphosphate hydrolase protein); A0A136J2X0 (F-box domain-containing protein); A0A136J841 (GTP cyclohydrolase II); A0A136J843 (Uncharacterized protein); A0A136J8L2 (GTP_cyclohydroI domain-containing protein); A0A136J900 (Uncharacterized protein); A0A136J9C7 (Fumble-domain-containing protein); A0A136JAP3 (DNA/pantothenate metabolism flavo protein); A0A136JAZ7 (Dephospho-CoA kinase); A0A136JBS7 (Coronin); A0A136JBV5 (Ketopantoate reductase PanE/ApbA C terminal-domain-containing protein); A0A136JBW4 (PLAC8 family-domain-containing protein); A0A136JBW7 (Cell division protein anillin-domain-containing protein); A0A136JEN6 (Dihydropteroate synthase-like protein); A0A136JES6 (Uncharacterized protein); A0A136JF14 (Dihydroneopterin aldolase-domain-containing protein); A0A136JF96 (Uncharacterized protein); A0A136JFL4 (6,7-dimethyl-8-ribityllumazine synthase); A0A136JGG7 (Dienelactone hydrolase); A0A136JJE4 (3-methyl-2-oxobutanoate hydroxymethyltransferase); A0A136JKG9 (Flavokinase domain-containing protein)
